S-adenosyl-L-methionine biosynthesis in Brachybacterium nesterenkovii

Class: Amino-acid biosynthesis. Proteins placed by automatic annotation (unreviewed entries).

Sub-pathway: S-adenosyl-L-methionine from L-methionine
Step 1 of 1: methionine adenosyltransferase (EC 2.5.1.6). Genes: metK (FM110_11070, A0A1X6X5Q8)
  L-methionine + ATP + H2O = S-adenosyl-L-methionine + phosphate + diphosphate [RHEA:21080]
